Organism: Clostridium tagluense. Proteins placed by automatic annotation (unreviewed entries).

Sub-pathway: chorismate from D-erythrose 4-phosphate and phosphoenolpyruvate
Step 2 of 7: 3-dehydroquinate synthase (EC 4.2.3.4). Genes: aroB (Ctaglu_36110, A0A401UR66)
  7-phospho-2-dehydro-3-deoxy-D-arabino-heptonate = 3-dehydroquinate + phosphate [RHEA:21968]
Step 3 of 7: 3-dehydroquinate dehydratase (EC 4.2.1.10). Genes: aroQ (Ctaglu_36070, A0A401UR28)
  3-dehydroquinate = 3-dehydroshikimate + H2O [RHEA:21096]
Step 4 of 7: shikimate dehydrogenase (NADP(+)) (EC 1.1.1.25). Genes: aroE (Ctaglu_43130, A0A401UT08)
  shikimate + NADP(+) = 3-dehydroshikimate + NADPH + H(+) [RHEA:17737]
Step 5 of 7: shikimate kinase (EC 2.7.1.71). Genes: aroK (Ctaglu_36080, A0A401UR27)
  shikimate + ATP = 3-phosphoshikimate + ADP + H(+) [RHEA:13121]
Step 6 of 7: 3-phosphoshikimate 1-carboxyvinyltransferase (EC 2.5.1.19). Genes: aroA (Ctaglu_36100, A0A401UR42)
  3-phosphoshikimate + phosphoenolpyruvate = 5-O-(1-carboxyvinyl)-3-phosphoshikimate + phosphate [RHEA:21256]
Step 7 of 7: chorismate synthase (EC 4.2.3.5). Genes: aroC (Ctaglu_36090, A0A401UR41)
  5-O-(1-carboxyvinyl)-3-phosphoshikimate = chorismate + phosphate [RHEA:21020]

Pathway: chorismate biosynthesis (metabolic intermediate biosynthesis) in Clostridium tagluense.
